Protein lipoylation via endogenous pathway in Comamonas antarctica

Class: Protein modification. Proteins placed by automatic annotation (unreviewed entries).

Sub-pathway: protein N(6)-(lipoyl)lysine from octanoyl-[acyl-carrier-protein]
Step 1 of 2: lipoyl(octanoyl) transferase (EC 2.3.1.181). Genes: lipB (HUK68_17930, A0A6N1X9L9)
  octanoyl-[ACP] + L-lysyl-[protein] = N(6)-octanoyl-L-lysyl-[protein] + holo-[ACP] + H(+) [RHEA:17665]
Step 2 of 2: lipoyl synthase (EC 2.8.1.8). Genes: lipA (HUK68_17935, A0A6N1X9S8)
  [[Fe-S] cluster scaffold protein carrying a second [4Fe-4S](2+) cluster] + N(6)-octanoyl-L-lysyl-[protein] + 2 oxidized [2Fe-2S]-[ferredoxin] + 2 S-adenosyl-L-methionine + 4 H(+) = [[Fe-S] cluster scaffold protein] + N(6)-[(R)-dihydrolipoyl]-L-lysyl-[protein] + 4 Fe(3+) + 2 hydrogen sulfide + 2 5'-deoxyadenosine + 2 L-methionine + 2 reduced [2Fe-2S]-[ferredoxin] [RHEA:16585]
